Peptidoglycan recycling in Neisseria canis

Class: Cell wall biogenesis. Proteins placed by automatic annotation (unreviewed entries).

Member: anhydro-N-acetylmuramic acid kinase (EC 2.7.1.170). Genes: anmK (NCTC10296_01379, A0A448D8G9)
  1,6-anhydro-N-acetyl-beta-muramate + ATP + H2O = N-acetyl-D-muramate 6-phosphate + ADP + H(+) [RHEA:24952]
Member: UDP-N-acetylmuramate L-alanyl-gamma-D-glutamyl-meso-2,6-diaminoheptanedioate ligase (EC 6.3.2.45). Genes: mpl (NCTC10296_01966, A0A448DA84)
  UDP-N-acetyl-alpha-D-muramate + L-alanyl-gamma-D-glutamyl-meso-2,6-diaminopimelate + ATP = UDP-N-acetyl-alpha-D-muramoyl-L-alanyl-gamma-D-glutamyl-meso-2,6-diaminopimelate + ADP + phosphate + H(+) [RHEA:29563]
Other members. Genes: nagZ (NCTC10296_01230, A0A448D875)
